CO2 fixation into oxaloacetate (anaplerotic)

Organism: Rosa multiflora
Source: RmultifloraCyc enzyme list, placed on PMN pathways by enzyme name (computationally predicted pathway/genome database)

Reaction steps:
1. CO2 + H2O <=> hydrogen carbonate + H+ (EC 4.2.1.1; RXN0-5224)
   enzyme: carbonic anhydrase, encoded by RMU_SC0005561.1_G000003, RMU_SC0000367.1_G000109, RMU_SC0005632.1_G000005, RMU_SC0005953.1_G000013, RMU_SC0006168.1_G000025, RMU_SC0000867.1_G000003, RMU_SC0007518.1_G000001, RMU_SC0030351.1_G000001, RMU_SC0002115.1_G000025, RMU_SC0002252.1_G000013, RMU_SC0002765.1_G000009, RMU_SC0002765.1_G000011, RMU_SC0002790.1_G000026, RMU_SC0002867.1_G000014, RMU_SC0008851.1_G000004, RMU_SC0003665.1_G000009, RMU_CO8246953.1_G000001, RMU_SC0010076.1_G000006, RMU_CO8293285.1_G000001, RMU_CO8349665.1_G000001, RMU_CO8361179.1_G000001, RMU_SC0005060.1_G000019, RMU_SSC0000252.1_G000041, RMU_SSC0000252.1_G000047
2. phosphoenolpyruvate + hydrogen carbonate => phosphate + oxaloacetate (EC 4.1.1.31; PEPCARBOX-RXN)
   enzyme: phosphoenolpyruvate carboxylase, encoded by RMU_SC0014259.1_G000014, RMU_SC0000084.1_G000018, RMU_SC0000084.1_G000022, RMU_SC0005795.1_G000005, RMU_SC0000516.1_G000072, RMU_SC0006173.1_G000008, RMU_SC0020548.1_G000003, RMU_SC0001376.1_G000006, RMU_SC0007205.1_G000021, RMU_SC0002935.1_G000015, RMU_SC0002968.1_G000005, RMU_SC0003070.1_G000004, RMU_SC0008968.1_G000006, RMU_SC0009263.1_G000005, RMU_CO8210258.1_G000001, RMU_SC0004184.1_G000022, RMU_SC0004305.1_G000014, RMU_CO8334137.1_G000001, RMU_SC0011257.1_G000003, RMU_SC0011378.1_G000001, RMU_SC0004950.1_G000010

Genes (45): RMU_SC0005561.1_G000003, RMU_SC0000367.1_G000109, RMU_SC0005632.1_G000005, RMU_SC0005953.1_G000013, RMU_SC0006168.1_G000025, RMU_SC0000867.1_G000003, RMU_SC0007518.1_G000001, RMU_SC0030351.1_G000001, RMU_SC0002115.1_G000025, RMU_SC0002252.1_G000013, RMU_SC0002765.1_G000009, RMU_SC0002765.1_G000011, RMU_SC0002790.1_G000026, RMU_SC0002867.1_G000014, RMU_SC0008851.1_G000004, RMU_SC0003665.1_G000009, RMU_CO8246953.1_G000001, RMU_SC0010076.1_G000006, RMU_CO8293285.1_G000001, RMU_CO8349665.1_G000001, RMU_CO8361179.1_G000001, RMU_SC0005060.1_G000019, RMU_SSC0000252.1_G000041, RMU_SSC0000252.1_G000047, RMU_SC0014259.1_G000014, RMU_SC0000084.1_G000018, RMU_SC0000084.1_G000022, RMU_SC0005795.1_G000005, RMU_SC0000516.1_G000072, RMU_SC0006173.1_G000008, RMU_SC0020548.1_G000003, RMU_SC0001376.1_G000006, RMU_SC0007205.1_G000021, RMU_SC0002935.1_G000015, RMU_SC0002968.1_G000005, RMU_SC0003070.1_G000004, RMU_SC0008968.1_G000006, RMU_SC0009263.1_G000005, RMU_CO8210258.1_G000001, RMU_SC0004184.1_G000022, RMU_SC0004305.1_G000014, RMU_CO8334137.1_G000001, RMU_SC0011257.1_G000003, RMU_SC0011378.1_G000001, RMU_SC0004950.1_G000010

Identifier: PWYQT-4429
Synonyms: CO2 fixation into oxaloacetic acid (anaplerotic)
Pathway class: CO2 Fixation
Evidence in the reference record: experimental
References: PMID 12913167

Summary (from the reference record of this pathway):
This anapleurotic pathway replenishes the intermediates of the TCA cycle II (plants and fungi). Whereas in the leaves of C4 and CAM plants, the phosphoenolpyruvate carboxylase catalyzes the primary fixation of atmospheric CO2, in most non-photosynthetic tissues and in the leaves of C3 plants, it is the major anapleurotic enzyme for the replenishement of intermediates of the TCA cycle via oxaloacetate. A number of genes have been identified in Arabidopsis thaliana that are predicted to encore phosphoenolpyruvate carboxylases [PMID 16283377]. However, to date, none of their gene products have been confirmed to catalyze the predicted activity.
